A KEGG organism pathway
Organism: Microcystis sp. MC19 (Prokaryotes > Bacteria > Cyanobacteriota > Microcystis)
The steps and any description are KEGG's general ones. This genome's genes are matched to them by orthology.
Only part of this genome's gene assignments is listed here.

Reactions:
  GTP => 2,5-Diamino-6-(5-phospho-D-ribosylamino)pyrimidin-4(3H)-one. GTP + 4 H2O <=> Formate + 2,5-Diamino-6-(5-phospho-D-ribosylamino)pyrimidin-4(3H)-one + 2 Orthophosphate (R00425, EC 3.5.4.25). Catalysed by 3,4-dihydroxy 2-butanone 4-phosphate synthase / GTP cyclohydrolase II: B5D77_13070.
  2,5-Diamino-6-(5-phospho-D-ribosylamino)pyrimidin-4(3H)-one => 5-Amino-6-(5'-phosphoribosylamino)uracil. 2,5-Diamino-6-(5-phospho-D-ribosylamino)pyrimidin-4(3H)-one + H2O <=> 5-Amino-6-(5'-phosphoribosylamino)uracil + Ammonia (R03459, EC 3.5.4.26). Catalysed by diaminohydroxyphosphoribosylaminopyrimidine deaminase / 5-amino-6-(5-phosphoribosylamino)uracil reductase: B5D77_12955.
  5-Amino-6-(5'-phosphoribosylamino)uracil => 5-Amino-6-(5'-phospho-D-ribitylamino)uracil. 5-Amino-6-(5'-phospho-D-ribitylamino)uracil + NADP+ <=> 5-Amino-6-(5'-phosphoribosylamino)uracil + NADPH + H+ (R03458, EC 1.1.1.193). Catalysed by diaminohydroxyphosphoribosylaminopyrimidine deaminase / 5-amino-6-(5-phosphoribosylamino)uracil reductase: B5D77_12955.
  D-Ribulose 5-phosphate => L-3,4-Dihydroxybutan-2-one 4-phosphate. D-Ribulose 5-phosphate <=> L-3,4-Dihydroxybutan-2-one 4-phosphate + Formate (R07281, EC 4.1.99.12). Catalysed by 3,4-dihydroxy 2-butanone 4-phosphate synthase / GTP cyclohydrolase II: B5D77_13070.

This pathway is Riboflavin metabolism - Microcystis sp. MC19.
KEGG pathway miq00740
Class: Metabolism > Metabolism of cofactors and vitamins
